Organism: Salvia bowleyana
Source: MapMan bin assignment (PLAZA 5.0)

Genes assigned to this bin (2):
- SalBow3G3951
- SalBow3G0828

MapMan bin: Photosynthesis > photophosphorylation > linear electron flow > ferredoxin-NADP reductase (FNR) activity > ferredoxin-NADP oxidoreductase
Identifier: 1.1.5.2.1
Parent bin: Photosynthesis > photophosphorylation > linear electron flow > ferredoxin-NADP reductase (FNR) activity
